A KEGG organism pathway
Organism: Metallosphaera javensis (Prokaryotes > Archaea > Thermoproteota > Metallosphaera)
Genes are placed on KEGG's reference pathway by orthology. The organism may not use every step.

Reaction sequence 1
Step 1: GTP => (8S)-3',8-Cyclo-7,8-dihydroguanosine 5'-triphosphate. GTP + S-Adenosyl-L-methionine + Reduced acceptor <=> (8S)-3',8-Cyclo-7,8-dihydroguanosine 5'-triphosphate + 5'-Deoxyadenosine + L-Methionine + Acceptor (R09394, EC 4.1.99.22). Catalysed by GTP 3',8-cyclase: MjAS7_2720.
Step 2: (8S)-3',8-Cyclo-7,8-dihydroguanosine 5'-triphosphate => Precursor Z. (8S)-3',8-Cyclo-7,8-dihydroguanosine 5'-triphosphate + H2O <=> Precursor Z + Diphosphate (R11372, EC 4.6.1.17). Catalysed by cyclic pyranopterin monophosphate synthase: MjAS7_0349.
Step 3: Precursor Z => Molybdopterin. Precursor Z + 2 Thiocarboxy-[sulfur-carrier protein] <=> Molybdopterin + 2 Sulfur-carrier protein (R09395, EC 2.8.1.12). Catalysed by MoaE-MoaD fusion protein: MjAS7_1408.
Step 4: Molybdopterin => Adenylated molybdopterin. ATP + Molybdopterin <=> Diphosphate + Adenylated molybdopterin (R09726, EC 2.7.7.75). Catalysed by molybdopterin adenylyltransferase: MjAS7_1298.
Step 5: Adenylated molybdopterin => Molybdoenzyme molybdenum cofactor. Adenylated molybdopterin + Molybdate <=> Molybdoenzyme molybdenum cofactor + AMP + H2O (R09735, EC 2.10.1.1). Catalysed by molybdopterin molybdotransferase: MjAS7_0324.

Reaction sequence 2 (genes listed for only part of it)
Step 1: GTP => Formamidopyrimidine nucleoside triphosphate. GTP + H2O <=> Formamidopyrimidine nucleoside triphosphate (R00428, EC 3.5.4.16). Catalysed by GTP cyclohydrolase IA: MjAS7_2722.
Step 2: Formamidopyrimidine nucleoside triphosphate => 2,5-Diaminopyrimidine nucleoside triphosphate. Formamidopyrimidine nucleoside triphosphate + H2O <=> 2,5-Diaminopyrimidine nucleoside triphosphate + Formate (R05046, EC 3.5.4.16). Catalysed by GTP cyclohydrolase IA: MjAS7_2722.
Step 3: 2,5-Diaminopyrimidine nucleoside triphosphate <=> 2,5-Diamino-6-(5'-triphosphoryl-3',4'-trihydroxy-2'-oxopentyl)-amino-4-oxopyrimidine (R05048, EC 3.5.4.16). Catalysed by GTP cyclohydrolase IA: MjAS7_2722.
Step 4: 2,5-Diamino-6-(5'-triphosphoryl-3',4'-trihydroxy-2'-oxopentyl)-amino-4-oxopyrimidine => 7,8-Dihydroneopterin 3'-triphosphate. 7,8-Dihydroneopterin 3'-triphosphate + H2O <=> 2,5-Diamino-6-(5'-triphosphoryl-3',4'-trihydroxy-2'-oxopentyl)-amino-4-oxopyrimidine (R04639, EC 3.5.4.16). Catalysed by GTP cyclohydrolase IA: MjAS7_2722.
Step 5: 7,8-Dihydroneopterin 3'-triphosphate => 6-Carboxy-5,6,7,8-tetrahydropterin. Reaction R09959. No gene is listed for this step.
Step 6: 6-Carboxy-5,6,7,8-tetrahydropterin => 7-Carboxy-7-carbaguanine. 6-Carboxy-5,6,7,8-tetrahydropterin <=> 7-Carboxy-7-carbaguanine + Ammonia (R10002, EC 4.3.99.3). Catalysed by 7-carboxy-7-deazaguanine synthase: MjAS7_0274.
Step 7: 7-Carboxy-7-carbaguanine => 7-Cyano-7-carbaguanine. 2 ATP + Ammonia + 7-Carboxy-7-carbaguanine <=> 2 AMP + 2 Diphosphate + 7-Cyano-7-carbaguanine (R09978, EC 6.3.4.20). Catalysed by 7-cyano-7-deazaguanine synthase: MjAS7_1302, MjAS7_2666.
Step 8: 7-Cyano-7-carbaguanine => 7-Aminomethyl-7-carbaguanine. Reaction R07605. No gene is listed for this step.

Further reactions
  6-(Hydroxymethyl)-7,8-dihydropterin => 6-Hydroxymethyl-7,8-dihydropterin diphosphate. ATP + 6-(Hydroxymethyl)-7,8-dihydropterin <=> AMP + 6-Hydroxymethyl-7,8-dihydropterin diphosphate (R03503, EC 2.7.6.3). Catalysed by 2-amino-4-hydroxy-6-hydroxymethyldihydropteridine diphosphokinase: MjAS7_1386.
  4-(beta-D-Ribofuranosyl)aniline 5'-phosphate + 6-Hydroxymethyl-7,8-dihydropterin diphosphate => N-[(7,8-Dihydropterin-6-yl)methyl]-4-(beta-D-ribofuranosyl)aniline 5'-phosphate. 6-Hydroxymethyl-7,8-dihydropterin diphosphate + 4-(beta-D-Ribofuranosyl)aniline 5'-phosphate <=> N-[(7,8-Dihydropterin-6-yl)methyl]-4-(beta-D-ribofuranosyl)aniline 5'-phosphate + Diphosphate (R10339, EC 2.5.1.105). Catalysed by 7,8-dihydropterin-6-yl-methyl-4-(beta-D-ribofuranosyl)aminobenzene 5'-phosphate synthase: MjAS7_2262.
  4a-Hydroxytetrahydrobiopterin => Dihydrobiopterin. 4a-Hydroxytetrahydrobiopterin <=> Dihydrobiopterin + H2O (R04734, EC 4.2.1.96). Catalysed by 4a-hydroxytetrahydrobiopterin dehydratase: MjAS7_1466.
  Molybdoenzyme molybdenum cofactor => Cytidylyl molybdenum cofactor. Molybdoenzyme molybdenum cofactor + CTP <=> Cytidylyl molybdenum cofactor + Diphosphate (R11582, EC 2.7.7.76). Catalysed by molybdenum cofactor cytidylyltransferase: MjAS7_1373.
  5-Phospho-alpha-D-ribose 1-diphosphate + 4-Hydroxybenzoate => 4-(beta-D-Ribofuranosyl)phenol 5'-phosphate. 5-Phospho-alpha-D-ribose 1-diphosphate + 4-Hydroxybenzoate <=> 4-(beta-D-Ribofuranosyl)phenol 5'-phosphate + CO2 + Diphosphate (R11102, EC 2.4.2.54). Catalysed by beta-ribofuranosylaminobenzene 5'-phosphate synthase: MjAS7_2727.

This pathway is Folate biosynthesis - Metallosphaera javensis.
KEGG pathway mjn00790
Class: Metabolism > Metabolism of cofactors and vitamins

Modules complete in this genome
  Molybdenum cofactor biosynthesis, GTP => molybdenum cofactor (M00880)
